Photosynthesis > photophosphorylation > photosystem II > PS-II complex > oxygen-evolving center (OEC) extrinsic components > component OEC16/PsbQ
Malus domestica, MapMan bin assignment (PLAZA 5.0)

Identifier: 1.1.1.2.2.3
Parent bin: Photosynthesis > photophosphorylation > photosystem II > PS-II complex > oxygen-evolving center (OEC) extrinsic components

Genes assigned to this bin (2):
- MD05G1336200
- MD10G1311700
